AMP biosynthesis via de novo pathway in Enterococcus hirae ATCC 9790

Class: Purine metabolism. Proteins placed by automatic annotation (unreviewed entries).

Sub-pathway: AMP from IMP
Step 1 of 2: adenylosuccinate synthase (EC 6.3.4.4). Genes: purA (EHR_04815, I6RZV1)
  IMP + L-aspartate + GTP = N(6)-(1,2-dicarboxyethyl)-AMP + GDP + phosphate + 2 H(+) [RHEA:15753]
Step 2 of 2: adenylosuccinate lyase (EC 4.3.2.2). Genes: EHR_12950 (I6S3Y3)
  (2S)-2-[5-amino-1-(5-phospho-beta-D-ribosyl)imidazole-4-carboxamido]succinate = 5-amino-1-(5-phospho-beta-D-ribosyl)imidazole-4-carboxamide + fumarate [RHEA:23920]
  N(6)-(1,2-dicarboxyethyl)-AMP = fumarate + AMP [RHEA:16853]
